Oxidative phosphorylation in Nocardia yunnanensis

Class: Energy metabolism. Proteins placed by automatic annotation (unreviewed entries).

Member: cytochrome-c oxidase (EC 7.1.1.9). Genes: ctaD (D7D52_09110, A0A386Z9R9), ctaD (D7D52_21375, A0A386ZEM9), ctaD (D7D52_05610, A0A386ZME7)
  4 Fe(II)-[cytochrome c] + O2 + 8 H(+)(in) = 4 Fe(III)-[cytochrome c] + 2 H2O + 4 H(+)(out) [RHEA:11436]
